Organism: Schistosoma curassoni. Proteins placed by automatic annotation (unreviewed entries).

Other members. Genes: SCUD_LOCUS20563 (A0A183KZR6)

Pathway: FMN biosynthesis (cofactor biosynthesis) in Schistosoma curassoni.
